Peroxisomal fatty acid beta-oxidation in Eremothecium cymbalariae DBVPG#7215

Class: Lipid metabolism. Proteins placed by automatic annotation (unreviewed entries).

Member: acyl-CoA oxidase (EC 1.3.3.6). Genes: Ecym_1214 (G8JMZ7)
  a 2,3-saturated acyl-CoA + O2 = a (2E)-enoyl-CoA + H2O2 [RHEA:38959]
